Organism: Coraliomargarita akajimensis DSM 45221. Proteins placed by automatic annotation (unreviewed entries).

Sub-pathway: 2-hydroxy-3-oxobutyl phosphate from D-ribulose 5-phosphate
Step 1 of 1: 3,4-dihydroxy-2-butanone-4-phosphate synthase (EC 4.1.99.12). Genes: ribB (Caka_0946, D5EQX5)
  D-ribulose 5-phosphate = (2S)-2-hydroxy-3-oxobutyl phosphate + formate + H(+) [RHEA:18457]

Sub-pathway: 5-amino-6-(D-ribitylamino)uracil from GTP
Step 2 of 4: diaminohydroxyphosphoribosylaminopyrimidine deaminase (EC 3.5.4.26); 5-amino-6-(5-phosphoribosylamino)uracil reductase (EC 1.1.1.193). Genes: Caka_1044 (D5EHM5)
  2,5-diamino-6-hydroxy-4-(5-phosphoribosylamino)-pyrimidine + H2O + H(+) = 5-amino-6-(5-phospho-D-ribosylamino)uracil + NH4(+) [RHEA:21868]
  5-amino-6-(5-phospho-D-ribitylamino)uracil + NADP(+) = 5-amino-6-(5-phospho-D-ribosylamino)uracil + NADPH + H(+) [RHEA:17845]

Sub-pathway: riboflavin from 2-hydroxy-3-oxobutyl phosphate and 5-amino-6-(D-ribitylamino)uracil
Step 1 of 2: 6,7-dimethyl-8-ribityllumazine synthase (EC 2.5.1.78). Genes: ribH (Caka_1575, D5EJJ5)
  (2S)-2-hydroxy-3-oxobutyl phosphate + 5-amino-6-(D-ribitylamino)uracil = 6,7-dimethyl-8-(1-D-ribityl)lumazine + phosphate + 2 H2O + H(+) [RHEA:26152]

Pathway: riboflavin biosynthesis (cofactor biosynthesis) in Coraliomargarita akajimensis DSM 45221.
